Organism: Romboutsia ilealis. Proteins placed by automatic annotation (unreviewed entries).

Sub-pathway: L-cysteine from L-serine
Step 1 of 2: serine O-acetyltransferase (EC 2.3.1.30). Genes: CRIB_1373 (A0A1V1I165)
  L-serine + acetyl-CoA = O-acetyl-L-serine + CoA [RHEA:24560]
Step 2 of 2: cysteine synthase (EC 2.5.1.47). Genes: CRIB_1374 (A0A1V1I1F9)
  O-acetyl-L-serine + hydrogen sulfide = L-cysteine + acetate [RHEA:14829]

Pathway: L-cysteine biosynthesis (amino-acid biosynthesis) in Romboutsia ilealis.
